Lipopolysaccharide biosynthesis in Haematobacter missouriensis
Subsystem of 366616.6 (emmamglass/ProbioticsAndWomensHealth), a genome-scale metabolic model of Haematobacter missouriensis. It holds 10 reactions and 15 genes.
The model file names no subsystems; reactions are grouped by the subsystem or pathway that their identifiers have in BiGG, VMH, KEGG or MetaCyc, so a group may be only a fragment of its pathway.
Identifiers like hmc:HYPMC_2860 are KEGG genes, often of other species, which seem to stand in for this genome's matching genes.

1. Udp-2,3-Bis(3-Hydroxytetradecanoyl)Glucosamine:2,3-Bis-(3-Hydroxytetradecanoyl)-Alpha-D-Glucosaminyl-1-Phosphate 2,3-Bis(3-Hydroxytetradecanoyl)-Glucosaminyltransferase, EC 2.4.1.182
   UDP-2,3-bis(3-hydroxytetradecanoyl)glucosamine + Lipid X ⇌ UDP + Lipid A disaccharide  (cytosol)
   Genes: hmc:HYPMC_2860 or hml:HmaOT1_06550 or bacc:BRDCF_p905

2. Lipid-A 4'-Kinase, EC 2.7.1.130
   Lipid A disaccharide + ATP ⇌ Lipid IV(A) + ADP + H+  (cytosol)
   Genes: vei:Veis_4893 or hml:HmaOT1_01755

3. Cmp-3-Deoxy-D-Manno-Oct-2-Ulosonate:Lipid Iva 3-Deoxy-D-Manno-Oct-2-Ulosonate Transferase, EC 2.4.99.12
   CMP-KDO + Lipid IV(A) ⇌ KDO-lipid IV(A) + CMP + H+  (cytosol)
   Genes: hml:HmaOT1_13635 or hml:HmaOT1_01760 or hml:HmaOT1_13640

4. Cmp-3-Deoxy-D-Manno-Oct-2-Ulosonate:(Kdo)-Lipid Iva 3-Deoxy-D-Manno-Oct-2-Ulosonate Transferase, EC 2.4.99.13
   CMP-KDO + KDO-lipid IV(A) ⇌ kdo2-lipid iva + CMP + H+  (cytosol)
   Genes: hml:HmaOT1_13635 or hml:HmaOT1_01760 or hml:HmaOT1_13640

5. LAUROYLACYLTRAN-RXN, EC 2.3.1.-, 2.3.1.241
   kdo2-lipid iva + Dodecanoyl-ACP ⇌ Lauroyl-KDO2-lipid IV(A) + ACP  (cytosol)
   Genes: hml:HmaOT1_07820

6. (3R)-3-Hydroxymyristoyl-[Acyl-Carrier Protein]:Udp-3-O-[(3R)-3-Hydroxymyristoyl]-Alpha-D-Glucosamine N-Acetyltransferase, EC 2.3.1.191
   UDP-2,3-bis(3-hydroxytetradecanoyl)glucosamine + ACP ⇌ UDP-3-O-(beta-hydroxymyristoyl)-D-glucosamine + HMA  (cytosol)
   Genes: hml:HmaOT1_09000

7. LpxC deacetylase, EC 3.5.1.108
   UDP-3-O-(beta-hydroxymyristoyl)-N-acetylglucosamine + H2O ⇌ UDP-3-O-(beta-hydroxymyristoyl)-D-glucosamine + Acetate  (cytosol)
   Genes: hml:HmaOT1_04340

8. (R)-3-Hydroxytetradecanoly-[Acyl-Carrier-Protein]:Udp-N-Acetyl-Glucosamine 3-O-(3-Hydroxytetradecanoyl)Transferase, EC 2.3.1.129
   UDP-N-acetylglucosamine + H+ + HMA ⇌ UDP-3-O-(beta-hydroxymyristoyl)-N-acetylglucosamine + ACP  (cytosol)
   Genes: hml:HmaOT1_06540

9. CTP:3-deoxy-D-manno-octulosonate cytidylyltransferase, EC 2.7.7.38
   KDO + CTP → CMP-KDO + PPi + H+  (cytosol)
   Genes: lyj:FKV23_08795 or hml:HmaOT1_03205

10. 2-Dehydro-3-deoxy-D-octonate-8-phosphate, EC 2.5.1.55, 4.1.2.16
   D-Arabinose5-phosphate + H2O + Phosphoenolpyruvate → 3-Deoxy-D-manno-octulosonate8-phosphate + Phosphate  (cytosol)
   Genes: hml:HmaOT1_05400